Hedgehog signaling pathway - fly - Culicoides brevitarsis
KEGG pathway cbri04341
Organism: Culicoides brevitarsis (Eukaryotes > Animals > Insects > Diptera)
Genes are placed on KEGG's reference pathway by orthology. The organism may not use every step.
Class: Environmental Information Processing > Signal transduction

Interactions and regulation (reference wiring, genes placed by orthology)
Key: -> activation, -| inhibition, => induced expression, =| repressed expression, --- binding, -+- dissociation, ..> indirect effect, -/- lost interaction, ... state change.
ptc -| smo
hh --- 134837166 [BOI]
hh -> ptc (binding/association)
134837166 [BOI] --- ptc
Su(fu) --- ci
cos --- ci; fu; Pka-C1/134835362 [PKA]; gish/dco/134835096 [CSNK1A]; 134828104 [GSK3B]
134828104 [GSK3B] -> ci (phosphorylation)
gish/dco/134835096 [CSNK1A] -> ci (phosphorylation)
Pka-C1/134835362 [PKA] -> ci (phosphorylation)
Smurf -> ptc
fu -| Su(fu)
fu -> cos; ci (phosphorylation)
Su(fu) -| ci
cos --- smo
gish/dco/134835096 [CSNK1A] -> smo (phosphorylation)
Pka-C1/134835362 [PKA] -> smo (phosphorylation)
Gprk2 -> smo (phosphorylation)
The complex of slmb + Cul1 + 134836298 [SKP1]/134836302 [SKP1]/134836395 [SKP1] + Roc1a ubiquitinates ci
ci =| rdx; ptc; 134828560 [EN]
The complex of 134827798 [CUL3]/134828067 [CUL3] + rdx ubiquitinates ci
ci => rdx; ptc; 134828560 [EN]

Genes
ptc (134834088): protein patched [K06225]
smo (134831322): protein smoothened isoform X1 [K06226]
cos (134827705): kinesin-like protein costa [K06227]
fu (134834364): LOW QUALITY PROTEIN: serine/threonine-protein kinase fused [K06228; EC 2.7.11.1]
Pka-C1 (134829924): cAMP-dependent protein kinase catalytic subunit 1 [K04345; EC 2.7.11.11]
134835362: cAMP-dependent protein kinase catalytic subunit alpha-like [K04345; EC 2.7.11.11]
134835096: casein kinase I-like [K08957; EC 2.7.11.1]
gish (134827464): casein kinase I isoform X1 [K08958; EC 2.7.11.1]
dco (134836598): discs overgrown protein kinase [K08960; EC 2.7.11.1]
134828104: glycogen synthase kinase-3 beta-like isoform X1 [K03083; EC 2.7.11.26]
ci (134834896): transcriptional activator cubitus interruptus [K16799]
Su(fu) (134827185): suppressor of fused homolog [K06229]
slmb (134836538): F-box/WD repeat-containing protein 1A [K03362]
Cul1 (134832190): cullin-1 [K03347]
134836298: S-phase kinase-associated protein 1-like [K03094]
134836302: S-phase kinase-associated protein 1-like [K03094]
134836395: S-phase kinase-associated protein 1-like [K03094]
Roc1a (134834062): RING-box protein 1A [K03868; EC 2.3.2.32]
rdx (134833046): protein roadkill isoform X1 [K10523]
134828560: segmentation polarity homeobox protein engrailed [K09319]
hh (134835301): protein hedgehog [K06224]
134830630: protein-cysteine N-palmitoyltransferase Rasp-like [K24678; EC 2.3.1.-]
134837873: protein-cysteine N-palmitoyltransferase Rasp-like [K24678; EC 2.3.1.-]
disp (134836135): protein dispatched isoform X1 [K24680]
134837166: interference hedgehog-like isoform X1 [K20245]
Smurf (134837989): E3 ubiquitin-protein ligase SMURF2 isoform X1 [K04678; EC 2.3.2.26]
Gprk2 (134836125): G protein-coupled receptor kinase 2 [K08291; EC 2.7.11.16]
134827798: cullin-3-like [K03869]
134828067: cullin-3-like [K03869]
134828559
dpp (134831289)
